# Solute transport > primary active transport > P-type ATPase superfamily > P4 family > phospholipid flippase complex

Organism: Salvia bowleyana
Source: MapMan bin assignment (PLAZA 5.0)

Solute transport > primary active transport > P-type ATPase superfamily > P4 family > phospholipid flippase complex > P4-type ATPase component ALA (14):
SalBow4G2905, SalBow1G4297, SalBow6G2393, SalBow8G4072, SalBow6G1073, SalBow8G1562, SalBow5G1033, SalBow8G2699, SalBow7G3451, SalBow5G5500, SalBow7G3354, SalBow8G3779, SalBow8G1963, SalBow6G5591

Solute transport > primary active transport > P-type ATPase superfamily > P4 family > phospholipid flippase complex > regulatory component ALIS (6):
SalBow7G0365, SalBow7G1316, SalBow8G4820, SalBow8G1252, SalBow4G0001, SalBow8G0490

Identifier: 24.1.2.4.1
Parent bin: Solute transport > primary active transport > P-type ATPase superfamily > P4 family
Child terms with annotated genes: Solute transport > primary active transport > P-type ATPase superfamily > P4 family > phospholipid flippase complex > P4-type ATPase component ALA (14); Solute transport > primary active transport > P-type ATPase superfamily > P4 family > phospholipid flippase complex > regulatory component ALIS (6)
